Cellular respiration > tricarboxylic acid cycle > 2-oxoglutarate dehydrogenase complex
Zostera marina, MapMan bin assignment (PLAZA 5.0)

Identifier: 2.3.4
Parent bin: Cellular respiration > tricarboxylic acid cycle
Child terms with annotated genes: Cellular respiration > tricarboxylic acid cycle > 2-oxoglutarate dehydrogenase complex > component E1 (2); Cellular respiration > tricarboxylic acid cycle > 2-oxoglutarate dehydrogenase complex > component E2 (1); Cellular respiration > tricarboxylic acid cycle > 2-oxoglutarate dehydrogenase complex > dihydrolipoamide dehydrogenase component E3 (1)

Cellular respiration > tricarboxylic acid cycle > 2-oxoglutarate dehydrogenase complex > component E1 (2):
- Zosma01g42090
- Zosma01g16670

Cellular respiration > tricarboxylic acid cycle > 2-oxoglutarate dehydrogenase complex > component E2 (1):
Zosma05g22820

Cellular respiration > tricarboxylic acid cycle > 2-oxoglutarate dehydrogenase complex > dihydrolipoamide dehydrogenase component E3 (1):
- Zosma01g37120
